Organism: Microbispora triticiradicis. Proteins placed by automatic annotation (unreviewed entries).

Member. Genes: FED44_07910 (A0A5R8ZE53)
  1,2-di-(9Z-octadecenoyl)-sn-glycero-3-cytidine-5'-diphosphate + 1D-myo-inositol 3-phosphate = 1,2-di-(9Z-octadecenoyl)-sn-glycero-3-phospho-(1D-myo-inositol-3-phosphate) + CMP + H(+) [RHEA:61216]
  a CDP-1,2-diacyl-sn-glycerol + 1D-myo-inositol 3-phosphate = a 1,2-diacyl-sn-glycero-3-phospho-(1D-myo-inositol-3-phosphate) + CMP + H(+) [RHEA:60504]

Pathway: phosphatidylinositol phosphate biosynthesis (phospholipid metabolism) in Microbispora triticiradicis.
